A KEGG organism pathway
Organism: Glutamicibacter ectropisis (Prokaryotes > Bacteria > Actinomycetota > Glutamicibacter)
Projected from a reference pathway through KEGG orthologs, so not all of it need apply to this organism.
Only part of this genome's gene assignments is listed here.

[Reactions]
* Benzamide => Benzoate. Benzamide + H2O <=> Benzoate + Ammonia (R05590, EC 3.5.1.4). Catalysed by amidase: QMQ05_00415.

The pathway described above: Aminobenzoate degradation - Glutamicibacter ectropisis
KEGG pathway gey00627
Class: Metabolism > Xenobiotics biodegradation and metabolism
